D-alanine biosynthesis in Thermoanaerobacter kivui

Class: Amino-acid biosynthesis. Proteins placed by automatic annotation (unreviewed entries).

Sub-pathway: D-alanine from L-alanine
Step 1 of 1: alanine racemase (EC 5.1.1.1). Genes: alr2 (TKV_c18920, A0A097ATA1)
  L-alanine = D-alanine [RHEA:20249]
